Slc6a6
Organism: Rattus norvegicus (translated from human by orthology)
Identifier: P31643
Protein name: Sodium- and chloride-dependent taurine transporter

Regulation collected from pathway and interaction resources:
Tp53 (Cellular tumor antigen p53) represses transcription of Slc6a6 [ExTRI, GEREDB, PAZAR, ReMap, TRRUST, DoRothEA confidence A; PMID 12163498, 15942793, 16734743, 20804603]